A KEGG organism pathway
Organism: Methylorubrum extorquens DM4 (Prokaryotes > Bacteria > Alphaproteobacteria > Methylorubrum)
The steps and any description are KEGG's general ones. This genome's genes are matched to them by orthology.

Genes
- nth (METDI0564): endonuclease III DNA glycosylase/apyrimidinic (AP) lyase [K10773; EC 3.2.2.-, 4.2.99.18]
- METDI3481: hypothetical protein [K10773; EC 3.2.2.-, 4.2.99.18]
- METDI4616: putative Endonuclease III (DNA-(apurinic or apyrimidinic site) lyase) [K10773; EC 3.2.2.-, 4.2.99.18]
- ung (METDI2137): Uracil-DNA glycosylase (UDG) [K03648; EC 3.2.2.27]
- mutY (METDI3967): A/G-specific adenine glycosylase [K03575; EC 3.2.2.31]
- METDI1079: Putative 3-methyladenine DNA glycosylase [K03652; EC 3.2.2.21]
- mutM (METDI5040): Formamidopyrimidine-DNA glycosylase (Fapy-DNA glycosylase) (DNA-(apurinic or apyrimidinic site) lyase mutM) (AP lyase mutM) [K10563; EC 3.2.2.23, 4.2.99.18]
- METDI0069: putative 3-methyladenine DNA glycosylase [K01247; EC 3.2.2.21]
- conserved hypothetical protein (METDI3681): putative DNA glycosylase [K01247; EC 3.2.2.21]
- tag (METDI5308): 3-methyl-adenine DNA glycosylase I [K01246; EC 3.2.2.20]
- ung (METDI3088): Uracil-DNA glycosylase superfamily protein (DNA replication, recombination and repair) [K21929; EC 3.2.2.27]
- conserved hypothetical protein (METDI3446): DNA glycosylase domain; Uracil DNA glycosylase superfamily [K21929; EC 3.2.2.27]
- METDI5250: putative phage DNA polymerase [K21929; EC 3.2.2.27]
- xthA (METDI2718): Exodeoxyribonuclease III (Exonuclease III) (EXO III) (AP endonuclease VI) [K01142; EC 3.1.11.2]
- xthA (METDI5024): Exodeoxyribonuclease III (Exonuclease III) (EXO III) (AP endonuclease VI) [K01142; EC 3.1.11.2]
- polA (METDI3199): DNA polymerase I [K02335; EC 2.7.7.7]
- recJ (METDI3528): putative single-strand DNA-specific exonuclease RecJ [K07462; EC 3.1.-.-]
- dnlJ (METDI5692): DNA ligase, NAD(+)-dependent [K01972; EC 6.5.1.2]

The pathway described above: Base excision repair - Methylorubrum extorquens DM4
KEGG pathway mdi03410
Class: Genetic Information Processing > Replication and repair
